Oxidative phosphorylation in Halalkalibacter krulwichiae

Class: Energy metabolism. Proteins placed by automatic annotation (unreviewed entries).

Member: cytochrome-c oxidase (EC 7.1.1.9). Genes: ctaD (BkAM31D_15500, A0A1X9MHU6)
  4 Fe(II)-[cytochrome c] + O2 + 8 H(+)(in) = 4 Fe(III)-[cytochrome c] + 2 H2O + 4 H(+)(out) [RHEA:11436]
